# Leukotriene C4 synthase (Ltc4s, UniProt Q925U2)

Organism: Rattus norvegicus
EC: 4.4.1.20
Copies in the complex: 3

## Function
Catalyzes the conjugation of leukotriene A4 with reduced glutathione to form leukotriene C4.

## Reactions catalysed
Leukotriene A4 + Glutathione => Leukotriene C4